One subsystem of AGORA2 Bacillus licheniformis ERR2221106, a genome-scale metabolic model of Bacillus licheniformis ERR2221106, version 2.01: 7 reactions and 9 genes.

1. N-acetylglutamate synthase, EC 2.3.1.1
   Acetyl-CoA + L-glutamate => N-acetyl-L-glutamate(2-) + CoA + H+  (cytosol)
   Genes: ERR2221106.contigs.RAST.CDS.1218

2. Acetylornithine deacetylase, reversible, EC 3.5.1.14, 3.5.1.16
   N(2)-acetyl-L-ornithine + H2O <=> Acetate + Ornithine  (cytosol)
   Genes: ERR2221106.contigs.RAST.CDS.1540

3. ornithine carbamoyltransferase, EC 2.1.3.3
   Carbamoyl phosphate + Ornithine <=> L-citrulline + H+ + phosphate  (cytosol)
   Genes: ERR2221106.contigs.RAST.CDS.1223 or ERR2221106.contigs.RAST.CDS.2795

4. N-acetyl-g-glutamyl-phosphate reductase, EC 1.2.1.38
   2-acetamido-5-oxopentanoate + NADP+ + phosphate <=> N-acetyl-L-gamma-glutamyl phosphate(3-) + H+ + NADPH  (cytosol)
   Genes: ERR2221106.contigs.RAST.CDS.1217

5. Arginase, EC 3.5.3.1
   L-arginine + H2O => Ornithine + Urea  (cytosol)
   Genes: ERR2221106.contigs.RAST.CDS.663 or ERR2221106.contigs.RAST.CDS.699 or ERR2221106.contigs.RAST.CDS.873

6. L-Glutamate 5-Semialdehyde Dehydratase (Spontaneous)
   L-Glutamate 5-semialdehyde => 1-Pyrroline-5-carboxylate + H2O + H+  (cytosol)

7. Spermidine Synthase, EC 2.5.1.16
   S-Adenosylmethioninamine + Putrescine => 5-Methylthioadenosine + H+ + Spermidine  (cytosol)
   Genes: ERR2221106.contigs.RAST.CDS.2985

Genes: ERR2221106.contigs.RAST.CDS.1218, ERR2221106.contigs.RAST.CDS.1540, ERR2221106.contigs.RAST.CDS.1217, ERR2221106.contigs.RAST.CDS.663, ERR2221106.contigs.RAST.CDS.699, ERR2221106.contigs.RAST.CDS.873, ERR2221106.contigs.RAST.CDS.1223, ERR2221106.contigs.RAST.CDS.2795, ERR2221106.contigs.RAST.CDS.2985

Subsystem: Urea cycle